CDP-diacylglycerol biosynthesis in Tepidimonas alkaliphilus

Class: Phospholipid metabolism. Proteins placed by automatic annotation (unreviewed entries).

Sub-pathway: CDP-diacylglycerol from sn-glycerol 3-phosphate
Step 3 of 3: phosphatidate cytidylyltransferase (EC 2.7.7.41). Genes: cdsA (Talka_00836, A0A554WAB5)
  a 1,2-diacyl-sn-glycero-3-phosphate + CTP + H(+) = a CDP-1,2-diacyl-sn-glycerol + diphosphate [RHEA:16229]
